Lysine metabolism in Flavobacterium akiainvivens IK 1
Subsystem of EMBL GEMs Flavobacterium akiainvivens IK 1, a genome-scale metabolic model of Flavobacterium akiainvivens IK 1. It holds 16 reactions and 10 genes.
The model file names no subsystems; reactions are grouped by the subsystem or pathway that their identifiers have in BiGG, VMH, KEGG or MetaCyc, so a group may be only a fragment of its pathway.

1. Lysine oxygenase (LYSMO), EC 1.13.12.2
   L-Lysine + O2 → CO2 + H+ + H2O + 5-Aminopentanamide  (cytosol)
   Genes: WP_054407849.1

2. APENTAMAH, EC 3.5.1.30
   H2O + 5-Aminopentanamide → 5-Aminopentanoate + Ammonia  (cytosol)
   Genes: WP_074961677.1

3. 5-aminopentanoate:2-oxoglutarate aminotransferase (APTNAT), EC 2.6.1.48
   2-Oxoglutarate + 5-Aminopentanoate ⇌ L-Glutamate + 5-Oxopentanoate  (cytosol)

4. 2 aminoadipate transaminase (AATA), EC 2.6.1.39
   L-Glutamate + 2 Oxoadipate ⇌ 2-Oxoglutarate + L 2 Aminoadipate  (cytosol)

5. D Lysine2 oxoglutarate aminotransferase (DLYSOXGAT)
   2-Oxoglutarate + D-Lysine ⇌ D-Glutamate + 6-Amino-2-oxohexanoate  (cytosol)

6. PPD2CSPp spontaneous cyclization reaction (AOXHEXCYCL)
   6-Amino-2-oxohexanoate ⇌ H2O + Delta1-Piperideine-2-carboxylate  (cytosol)

7. L PipecolateNADP 2 oxidoreductase (1PPDCRc), EC 1.5.1.21
   H+ + NADPH + Delta1-Piperideine-2-carboxylate → NADP+ + L-Pipecolate  (cytosol)

8. L Pipecolateoxygen 1 6 oxidoreductase (LPCOXc), EC 1.5.3.7
   O2 + L-Pipecolate → H+ + Hydrogen peroxide + 2,3,4,5-Tetrahydropyridine-2-carboxylate  (cytosol)

9. AAPSAS (AADSACYCL), EC 1.2.1.31, 1.4.1.18
   H+ + H2O + 2,3,4,5-Tetrahydropyridine-2-carboxylate ⇌ L 2 Aminoadipate 6 semialdehyde  (cytosol)

10. L-aminoadipate-semialdehyde dehydrogenase (NADH) (AASAD3), EC 1.2.1.31
   H2O + NAD+ + L 2 Aminoadipate 6 semialdehyde → 2 H+ + NADH + L 2 Aminoadipate  (cytosol)
   Genes: WP_054408502.1

11. Glutarate-semialdehyde:NAD+ oxidoreductase (OXPTNDH), EC 1.2.1.20
   H2O + NAD+ + 5-Oxopentanoate → 2 H+ + NADH + Glutarate  (cytosol)
   Genes: WP_054406974.1 or WP_054407362.1 or WP_054410374.1

12. Glutaryl-CoA synthetase (GLCOAS), EC 6.2.1.6
   ATP + CoA + Glutarate → ADP + Phosphate + Glutaryl-CoA  (cytosol)
   Genes: WP_054406266.1

13. Glutaryl-CoA dehydrogenase (citosol) (GLUTCOADHc), EC 1.3.99.7
   FAD + H+ + Glutaryl-CoA → Crotonoyl-CoA + CO2 + FADH2  (cytosol)
   Genes: WP_054409135.1

14. Lysine racemase (LYSRC), EC 5.1.1.9
   L-Lysine ⇌ D-Lysine  (cytosol)

15. 2 Oxoadipatelipoamde 2 oxidoreductase decarboxylating and acceptor succinylating (OXOADLR), EC 1.2.4.2
   H+ + 2 Oxoadipate + Lipoamide → CO2 + S-Glutaryldihydrolipoamide  (cytosol)
   Genes: WP_054409052.1

16. Glutaryl CoAdihydrolipoamide S succinyltransferase (GLCOASYNT), EC 2.3.1.61
   CoA + S-Glutaryldihydrolipoamide → Dihydrolipoamide + Glutaryl-CoA  (cytosol)
   Genes: WP_054409051.1

Genes: WP_054408502.1, WP_074961677.1, WP_054406266.1, WP_054409051.1, WP_054409135.1, WP_054407849.1, WP_054409052.1, WP_054406974.1, WP_054407362.1, WP_054410374.1